L-valine degradation in Streptomyces coryli

Class: Amino-acid degradation. Proteins placed by automatic annotation (unreviewed entries).

Member: valine dehydrogenase (NAD(+)) (EC 1.4.1.23). Genes: G5C51_15660 (A0A6G4U0P7)
  L-valine + NAD(+) + H2O = 3-methyl-2-oxobutanoate + NH4(+) + NADH + H(+) [RHEA:30763]
